UDP-N-acetylgalactosamine biosynthesis

Organism: Theobroma cacao
Source: Plant Reactome R-TCA-1119386; GO: UDP-N-acetylgalactosamine biosynthetic process (GO:0019277)

Inferred computationally, by protein orthology, from the curated rice pathway; names of forms and residue numbers follow that pathway's proteins.

Part of: Secondary metabolism

Steps in order:

1. Glucosamine-phosphate N-acetyltransferase
Equation: Ac-CoA + GlcN6P => CoA-SH + AcGlcN6P
Location: cytosol
Catalyst: TCM_022591, glucosamine 6-phosphate N-acetyltransferase activity (EC 2.3.1.4)
Where:
  Ac-CoA = acetyl-CoA(4-)
  GlcN6P = alpha-D-glucosamine 6-phosphate(1-)
  CoA-SH = coenzyme A(4-)
  AcGlcN6P = N-acetyl-D-glucosamine 6-phosphate(2-)
Leads to: step 2

2. Phosphoacetylglucosamine mutase
Equation: AcGlcN6P => AcGlcN1P
Location: cytosol
Catalyst: TCM_031774, phosphoacetylglucosamine mutase activity (EC 5.4.2.3)
Where:
  AcGlcN1P = N-acetyl-alpha-D-glucosamine 1-phosphate(2-)

Genes (2): TCM_022591, TCM_031774